One subsystem of EMBL GEMs Shewanella waksmanii ATCC BAA 643, a genome-scale metabolic model of Shewanella waksmanii ATCC BAA 643: 19 reactions and 18 genes.
The model file names no subsystems; reactions are grouped by the subsystem or pathway that their identifiers have in BiGG, VMH, KEGG or MetaCyc, so a group may be only a fragment of its pathway.

1. 3-deoxy-D-arabino-heptulosonate 7-phosphate synthetase, EC 2.5.1.54
   D-Erythrose 4-phosphate + H2O + Phosphoenolpyruvate -> 2-Dehydro-3-deoxy-D-arabino-heptonate 7-phosphate + Phosphate  (cytosol)
   Genes: WP_028772384.1 or WP_028772551.1 or WP_028773139.1

2. 3-dehydroquinate synthase, EC 4.2.3.4
   2-Dehydro-3-deoxy-D-arabino-heptonate 7-phosphate -> 3-Dehydroquinate + Phosphate  (cytosol)
   Genes: WP_028774589.1

3. 3-dehydroquinate dehydratase, irreversible, EC 4.2.1.10
   3-Dehydroquinate -> 3-Dehydroshikimate + H2O  (cytosol)
   Genes: WP_028772780.1

4. Shikimate dehydrogenase, EC 1.1.1.282
   3-Dehydroshikimate + H+ + NADPH <-> NADP+ + Shikimate  (cytosol)
   Genes: WP_028773371.1

5. Shikimate kinase, EC 2.7.1.71
   ATP + Shikimate -> ADP + H+ + Shikimate 5-phosphate  (cytosol)
   Genes: WP_028774588.1

6. 3-phosphoshikimate 1-carboxyvinyltransferase, EC 2.5.1.19
   Phosphoenolpyruvate + Shikimate 5-phosphate <-> 5-O-(1-Carboxyvinyl)-3-phosphoshikimate + Phosphate  (cytosol)
   Genes: WP_028772199.1

7. Chorismate synthase, EC 4.2.3.5
   5-O-(1-Carboxyvinyl)-3-phosphoshikimate -> Chorismate + Phosphate  (cytosol)
   Genes: WP_028775171.1

8. Anthranilate synthase, EC 4.1.3.27
   Chorismate + L-Glutamine -> Anthranilate + L-Glutamate + H+ + Pyruvate  (cytosol)
   Genes: WP_028773024.1 and WP_028773026.1

9. Anthranilate phosphoribosyltransferase, EC 2.4.2.18
   Anthranilate + 5-Phospho-alpha-D-ribose 1-diphosphate -> Diphosphate + N-(5-Phospho-D-ribosyl)anthranilate  (cytosol)
   Genes: WP_028773026.1

10. Phosphoribosylanthranilate isomerase (irreversible), EC 5.3.1.24
   N-(5-Phospho-D-ribosyl)anthranilate -> 1-(2-Carboxyphenylamino)-1-deoxy-D-ribulose 5-phosphate  (cytosol)
   Genes: WP_028773027.1

11. Indole-3-glycerol-phosphate synthase, EC 4.1.1.48
   1-(2-Carboxyphenylamino)-1-deoxy-D-ribulose 5-phosphate + H+ -> C'-(3-Indolyl)-glycerol 3-phosphate + CO2 + H2O  (cytosol)
   Genes: WP_028773027.1

12. Tryptophan synthase (indoleglycerol phosphate), EC 4.2.1.20
   C'-(3-Indolyl)-glycerol 3-phosphate + L-Serine -> Glyceraldehyde 3-phosphate + H2O + L-Tryptophan  (cytosol)
   Genes: WP_028773028.1 and WP_028773029.1

13. Tryptophan synthase (indoleglycerol phosphate), EC 4.2.1.20
   C'-(3-Indolyl)-glycerol 3-phosphate -> Glyceraldehyde 3-phosphate + Indole  (cytosol)
   Genes: WP_028773028.1 and WP_028773029.1

14. Tryptophan synthase (indole), EC 4.2.1.20
   Indole + L-Serine -> H2O + L-Tryptophan  (cytosol)
   Genes: WP_028773028.1 and WP_028773029.1

15. Phenylalanine transaminase, EC 2.6.1.9
   2-Oxoglutarate + L-Phenylalanine <-> L-Glutamate + Phenylpyruvate  (cytosol)
   Genes: WP_028772241.1 or WP_028773646.1

16. Tyrosine transaminase, EC 2.6.1.1, 2.6.1.5, 2.6.1.57
   2-Oxoglutarate + L-Tyrosine <-> 3-(4-Hydroxyphenyl)pyruvate + L-Glutamate  (cytosol)
   Genes: WP_028772241.1

17. Chorismate mutase, EC 5.4.99.5
   Chorismate -> Prephenate  (cytosol)
   Genes: WP_028773140.1 or WP_028773144.1

18. Prephenate dehydrogenase, EC 1.3.1.12
   NAD+ + Prephenate -> 3-(4-Hydroxyphenyl)pyruvate + CO2 + NADH  (cytosol)
   Genes: WP_028773140.1

19. Prephenate dehydratase, EC 4.2.1.91
   H+ + Prephenate -> CO2 + H2O + Phenylpyruvate  (cytosol)
   Genes: WP_028773144.1

Genes: WP_028773026.1, WP_028773024.1, WP_028773140.1, WP_028773144.1, WP_028775171.1, WP_028772384.1, WP_028772551.1, WP_028773139.1, WP_028774589.1, WP_028772780.1, WP_028773027.1, WP_028772241.1, WP_028773646.1, WP_028772199.1, WP_028773371.1, WP_028774588.1, WP_028773028.1, WP_028773029.1

Subsystem: Tyrosine, Tryptophan, and Phenylalanine Metabolism